# Oxidative phosphorylation - Providencia heimbachae
KEGG pathway phei00190
Organism: Providencia heimbachae (Prokaryotes > Bacteria > Enterobacteria > Providencia)
The steps and any description are KEGG's general ones. This genome's genes are matched to them by orthology.
Class: Metabolism > Energy metabolism

Reactions
Succinate + Quinone => Fumarate + Hydroquinone. Quinone + Succinate <=> Hydroquinone + Fumarate (R02164, EC 1.3.5.1). Catalysed by succinate dehydrogenase flavoprotein subunit: sdhA (NCTC12003_02939); succinate dehydrogenase iron-sulfur subunit: sdhB (NCTC12003_02938); succinate dehydrogenase cytochrome b subunit: sdhC (NCTC12003_02941); succinate dehydrogenase membrane anchor subunit: sdhD (NCTC12003_02940); succinate dehydrogenase flavoprotein subunit: frdA (NCTC12003_03307); succinate dehydrogenase iron-sulfur subunit: frdB (NCTC12003_03308); succinate dehydrogenase subunit C: frdC (NCTC12003_03309); succinate dehydrogenase subunit D: frdD (NCTC12003_03310).
Ubiquinone + NADH + H+ => Ubiquinol + NAD+. Ubiquinone + NADH + H+ + 4 H+ <=> Ubiquinol + NAD+ + 4 H+ (R11945, EC 7.1.1.2). Catalysed by NADH-quinone oxidoreductase subunit A: ndhC (NCTC12003_01555); NADH-quinone oxidoreductase subunit B: nuoB (NCTC12003_01556); NADH-quinone oxidoreductase subunit E: nuoE (NCTC12003_01558); NADH-quinone oxidoreductase subunit F: nuoF (NCTC12003_01559); NADH-quinone oxidoreductase subunit G: nuoG (NCTC12003_01560); NADH-quinone oxidoreductase subunit H: nuoH (NCTC12003_01561); NADH-quinone oxidoreductase subunit I: nuoI (NCTC12003_01562); NADH-quinone oxidoreductase subunit J: nuoJ (NCTC12003_01563); NADH-quinone oxidoreductase subunit K: nuoK (NCTC12003_01564); NADH-quinone oxidoreductase subunit L: nuoL_2 (NCTC12003_01565); NADH-quinone oxidoreductase subunit M: nuoM (NCTC12003_01566); NADH-quinone oxidoreductase subunit N: nuoN (NCTC12003_01567); NADH-quinone oxidoreductase subunit C/D: nuoC (NCTC12003_01557).

Other genes on the map
ndh (NCTC12003_01679): NADH dehydrogenase [K03885; EC 1.6.5.9]
cyoE (NCTC12003_00752): Protoheme IX farnesyltransferase [K02257; EC 2.5.1.141]
cyoD (NCTC12003_00753): Cytochrome o ubiquinol oxidase protein CyoD [K02300]
cyoC (NCTC12003_00754): Cytochrome o ubiquinol oxidase subunit 3 [K02299]
cyoB (NCTC12003_00755): Ubiquinol oxidase subunit 1 [K02298; EC 7.1.1.3]
cyoA (NCTC12003_00756): Ubiquinol oxidase subunit 2 precursor [K02297; EC 7.1.1.3]
cydA_2 (NCTC12003_02933): Cytochrome d ubiquinol oxidase subunit 1 [K00425; EC 7.1.1.7]
cydA_1 (NCTC12003_02233): Cytochrome d ubiquinol oxidase subunit 1 [K00425; EC 7.1.1.7]
cydB (NCTC12003_02932): Cytochrome d ubiquinol oxidase subunit 2 [K00426; EC 7.1.1.7]
appB (NCTC12003_02234): Cytochrome bd-II oxidase subunit 2 [K00426; EC 7.1.1.7]
ybgT (NCTC12003_02931): Predicted outer membrane lipoprotein [K00424; EC 7.1.1.7]
atpA (NCTC12003_00056): ATP synthase subunit alpha [K02111; EC 7.1.2.2, 7.2.2.1]
atpD (NCTC12003_00054): ATP synthase subunit beta [K02112; EC 7.1.2.2, 7.2.2.1]
atpG (NCTC12003_00055): F-ATPase gamma subunit [K02115]
atpH (NCTC12003_00057): F-type ATPase subunit delta [K02113]
atpC (NCTC12003_00053): F-ATPase epsilon subunit [K02114]
atpB (NCTC12003_00060): F-ATPase subunit 6 [K02108]
atpF (NCTC12003_00058): F-type ATPase subunit b [K02109]
atpE (NCTC12003_00059): Lipid-binding protein [K02110]
ppa (NCTC12003_03648): Inorganic pyrophosphatase [K01507; EC 3.6.1.1]
ppk (NCTC12003_01795): Polyphosphate kinase [K00937; EC 2.7.4.1]

Compounds on the reference map, across all species
H2O; ATP; NAD+; NADH; Oxygen; ADP; Orthophosphate; Diphosphate; Succinate; H+; Fumarate; Triphosphate

Modules complete in this genome
Fumarate reductase, prokaryotes (M00150)
Cytochrome bd ubiquinol oxidase (M00153)
NADH:quinone oxidoreductase, prokaryotes (M00144)
Succinate dehydrogenase, prokaryotes (M00149)
Cytochrome o ubiquinol oxidase (M00417)
F-type ATPase, prokaryotes and chloroplasts (M00157)
